Fatty acid biosynthesis in Paenibacillus glacialis

Class: Lipid metabolism. Proteins placed by automatic annotation (unreviewed entries).

Member: enoyl-[acyl-carrier-protein] reductase (NADH) (EC 1.3.1.9); trans-2-enoyl-CoA reductase (NAD(+)) (EC 1.3.1.44). Genes: fabV (PGLA_20170, A0A168HPY0)
  a 2,3-saturated acyl-[ACP] + NAD(+) = a (2E)-enoyl-[ACP] + NADH + H(+) [RHEA:10240]
  a 2,3-saturated acyl-CoA + NAD(+) = a (2E)-enoyl-CoA + NADH + H(+) [RHEA:18177]
Member: beta-ketoacyl-[acyl-carrier-protein] synthase III (EC 2.3.1.180); branched-chain beta-ketoacyl-[acyl-carrier-protein] synthase (EC 2.3.1.300). Genes: fabH (PGLA_09055, A0A168LHP6), fabH (PGLA_06965, A0A168M952)
  malonyl-[ACP] + acetyl-CoA + H(+) = 3-oxobutanoyl-[ACP] + CO2 + CoA [RHEA:12080]
  2-methylpropanoyl-CoA + malonyl-[ACP] + H(+) = 4-methyl-3-oxopentanoyl-[ACP] + CO2 + CoA [RHEA:42268]
  3-methylbutanoyl-CoA + malonyl-[ACP] + H(+) = 5-methyl-3-oxohexanoyl-[ACP] + CO2 + CoA [RHEA:42272]
  (2S)-2-methylbutanoyl-CoA + malonyl-[ACP] + H(+) = (4S)-4-methyl-3-oxohexanoyl-[ACP] + CO2 + CoA [RHEA:42276]
Member: 3-oxoacyl-[acyl-carrier-protein] reductase (EC 1.1.1.100). Genes: PGLA_09065 (A0A168LH48)
  a (3R)-hydroxyacyl-[ACP] + NADP(+) = a 3-oxoacyl-[ACP] + NADPH + H(+) [RHEA:17397]
Member: beta-ketoacyl-[acyl-carrier-protein] synthase I (EC 2.3.1.41); beta-ketoacyl-[acyl-carrier-protein] synthase II (EC 2.3.1.179). Genes: PGLA_09075 (A0A162KBN0), PGLA_06970 (A0A168M964)
  a fatty acyl-[ACP] + malonyl-[ACP] + H(+) = a 3-oxoacyl-[ACP] + holo-[ACP] + CO2 [RHEA:22836]
  (9Z)-hexadecenoyl-[ACP] + malonyl-[ACP] + H(+) = 3-oxo-(11Z)-octadecenoyl-[ACP] + holo-[ACP] + CO2 [RHEA:55040]
Other members. Genes: acpP (PGLA_09070, A0A162K5N9), PGLA_05635 (A0A168M2X2)
